OPA1: predicted functional interactions
Reactome functional interaction network. Organism: Homo sapiens.

- OPA1 has a predicted functional interaction (classifier score) with AIFM1 (0.90), BNIP3 (0.89), CHCHD3 (0.89), CHCHD6 (0.88), DIABLO (0.89), HTRA2 (0.92), IMMT (0.95), LRRK2 (0.92), MFN1 (0.89), MFN2 (0.96), MTX2 (0.88), MYO19 (0.92), PARL (0.97), PHB1 (0.93), PHB2 (0.89), PINK1 (0.93), PRDX3 (0.90), SAMM50 (0.89), SLC25A46 (0.90), TAFAZZIN (0.89), YKT6 (0.89).